EMBL GEMs Chryseobacterium halperniae LMG 24401: Murein Biosynthesis
Organism: Chryseobacterium halperniae LMG 24401
11 reactions and 6 genes.
The model file names no subsystems; reactions are grouped by the subsystem or pathway that their identifiers have in BiGG, VMH, KEGG or MetaCyc, so a group may be only a fragment of its pathway.

- H2O + Two linked disacharide pentapeptide and tripeptide murein units (uncrosslinked, middle of chain) -> D-Alanine + Two linked disacharide tetrapeptide and tripeptide murein units (uncrosslinked, middle of chain) in the periplasm. Murein D,D-carboxypeptidase (murein5p3p) (periplasm) (EC 3.4.16.4), encoded by WP_034977336.1 or WP_034978497.1.
- 2 Undecaprenyl-diphospho-N-acetylmuramoyl-(N-acetylglucosamine)-L-ala-D-glu-meso-2,6-diaminopimeloyl-D-ala-D-ala [cytosol] -> 2 H+ [cytosol] + 2 Undecaprenyl diphosphate [cytosol] + Two linked disacharide pentapeptide murein units (uncrosslinked, middle of chain) [periplasm]. Murein polymerizing transglycosylase, encoded by WP_034973925.1 or WP_034974304.1 or WP_034975109.1.
- Two linked disacharide pentapeptide murein units (uncrosslinked, middle of chain) -> D-Alanine + Two disacharide linked murein units, pentapeptide crosslinked tetrapeptide (A2pm->D-ala) (middle of chain) in the periplasm. Murein crosslinking transpeptidase 1A:(A2pm->D-ala) (periplasm), encoded by WP_034973925.1 or WP_034974002.1.
- H2O + Two disacharide linked murein units, pentapeptide crosslinked tetrapeptide (A2pm->D-ala) (middle of chain) -> D-Alanine + Two disacharide linked murein units, tetrapeptide corsslinked tetrapeptide (A2pm->D-ala) (middle of chain) in the periplasm. Murein D,D-carboxypeptidase (murein5px4p) (periplasm) (EC 3.4.16.4), encoded by WP_034977336.1 or WP_034978497.1.
- Two linked disacharide pentapeptide murein units (uncrosslinked, middle of chain) -> D-Alanyl-D-alanine + Two disacharide linked murein units, pentapeptide corsslinked tripeptide (A2pm->A2pm) (middle of chain) in the periplasm. Murein crosslinking transpeptidase 1B:(A2pm->A2pm) (periplasm), encoded by WP_034973925.1 or WP_034974002.1.
- H2O + Two disacharide linked murein units, pentapeptide corsslinked tripeptide (A2pm->A2pm) (middle of chain) -> D-Alanyl-D-alanine + Two disacharide linked murein units, tripeptide crosslinked tripeptide (A2pm->A2pm) (middle of chain) in the periplasm. Murein L,D-carboxypeptidase (murein5px3p) (periplasm) (EC 3.4.17.13), no gene assigned.
- H2O + Two linked disacharide pentapeptide murein units (uncrosslinked, middle of chain) -> D-Alanine + Two linked disacharide pentapeptide and tetrapeptide murein units (uncrosslinked, middle of chain) in the periplasm. Murein D,D-carboxypeptidase (murein5p5p) (periplasm) (EC 3.4.16.4), encoded by WP_034977336.1 or WP_034978497.1.
- H2O + Two linked disacharide pentapeptide and tetrapeptide murein units (uncrosslinked, middle of chain) -> D-Alanine + Two linked disacharide tetrapeptide murein units (uncrosslinked, middle of chain) in the periplasm. Murein D,D-carboxypeptidase (murein5p4p) (periplasm) (EC 3.4.16.4), encoded by WP_034977336.1 or WP_034978497.1.
- Undecaprenyl-diphospho-N-acetylmuramoyl-(N-acetylglucosamine)-L-ala-D-glu-meso-2,6-diaminopimeloyl-D-ala-D-ala [cytosol] + Two linked disacharide pentapeptide murein units (uncrosslinked, middle of chain) [periplasm] -> H+ [cytosol] + Undecaprenyl diphosphate [cytosol] + Three linked disacharide pentapeptide murein units (uncrosslinked, middle of chain) [periplasm]. Murein polymerizing transglycosylase 2 (three linked units), encoded by WP_034973925.1 or WP_034975109.1.
- Three linked disacharide pentapeptide murein units (uncrosslinked, middle of chain) -> 2 D-Alanine + Three disacharide linked murein units (pentapeptide crosslinked tetrapeptide (A2pm->D-ala) tetrapeptide corsslinked tetrapeptide (A2pm->D-ala)) (middle of chain) in the periplasm. Murein crosslinking transpeptidase 1A:(A2pm->D-ala) (periplasm), encoded by WP_034973925.1 or WP_034974002.1.
- H2O + Three disacharide linked murein units (pentapeptide crosslinked tetrapeptide (A2pm->D-ala) tetrapeptide corsslinked tetrapeptide (A2pm->D-ala)) (middle of chain) -> D-Alanine + Three disacharide linked murein units (tetrapeptide crosslinked tetrapeptide (A2pm->D-ala) & tetrapeptide corsslinked tetrapeptide (A2pm->D-ala)) (middle of chain) in the periplasm. Murein D,D-carboxypeptidase (murein5px4px4p) (periplasm) (EC 3.4.16.4), encoded by WP_034977336.1 or WP_034978497.1.

Genes: WP_034973925.1, WP_034974002.1, WP_034977336.1, WP_034978497.1, WP_034974304.1, WP_034975109.1